Pyrroloquinoline quinone biosynthesis in Burkholderia seminalis

Class: Cofactor biosynthesis. Proteins placed by automatic annotation (unreviewed entries).

Member: PqqA peptide cyclase (EC 1.21.98.4). Genes: pqqE (DT99_027585, A0A8A8D8R6)
  [PQQ precursor protein] + S-adenosyl-L-methionine = E-Y cross-linked-[PQQ precursor protein] + 5'-deoxyadenosine + L-methionine + H(+) [RHEA:56836]
Other members. Genes: pqqB (DT99_027600, A0A8A8D8U7), pqqA (DT99_027605, A0A8A8DDV0)
